One subsystem of EMBL GEMs Streptomyces canus DSM 40275, a genome-scale metabolic model of Streptomyces canus DSM 40275: 3 reactions and 2 genes.
The model file names no subsystems; reactions are grouped by the subsystem or pathway that their identifiers have in BiGG, VMH, KEGG or MetaCyc, so a group may be only a fragment of its pathway.

1. Ribitol transport in via proton symporter
   H+ [extracellular space] + Ribitol [extracellular space] → H+ [cytosol] + Ribitol [cytosol]

2. Ribitol dehydrogenase, EC 1.1.1.56
   NAD+ + Ribitol ⇌ H+ + NADH + D-Ribulose  (cytosol)
   Genes: WP_062044238.1

3. RBK Dr, EC 2.7.1.16, 2.7.1.47
   ATP + D-Ribulose → ADP + H+ + D-Ribulose 5-phosphate  (cytosol)
   Genes: WP_062040589.1

Genes: WP_062040589.1, WP_062044238.1

Subsystem: Pentose and glucuronate interconversions